Amino acid metabolism > degradation > methionine > methionine gamma-lyase
Solanum tuberosum, MapMan bin assignment (PLAZA 5.0)

Identifier: 4.2.9.1
Parent bin: Amino acid metabolism > degradation > methionine

Genes assigned to this bin (2):
- LOC102601278 (methionine gamma-lyase)
- LOC102589744 (methionine gamma-lyase-like)
